# IKBKB
Organism: Homo sapiens
Evidence: text mining, prediction, high-throughput screens or automatic expansion of pathway diagrams; not curated as such by hand
Identifier: O14920
Protein name: Inhibitor of nuclear factor kappa-B kinase subunit beta

Text-mined or predicted regulation:
- CDK1 (Cyclin-dependent kinase 1) acts on IKBKB [NetworKIN; PMID 17570479]
- CSNK2A2 (Casein kinase II subunit alpha') acts on IKBKB [NetworKIN; PMID 17570479]
- EGF (Pro-epidermal growth factor) acts on IKBKB [Sparser; PMID 23123196]
- IFIH1 (Interferon-induced helicase C domain-containing protein 1) acts on IKBKB [REACH; PMID 26643317]
- LRRC4 (Leucine-rich repeat-containing protein 4) acts on IKBKB [Sparser; PMID 29312296]
- MAPK14 (Mitogen-activated protein kinase 14) acts on IKBKB [NetworKIN; PMID 17570479]
- MYCBP2 (E3 ubiquitin-protein ligase MYCBP2) acts on IKBKB [REACH; PMID 19809574]
- PRKDC (DNA-dependent protein kinase catalytic subunit) acts on IKBKB [NetworKIN; PMID 17570479]
- RORC (Nuclear receptor ROR-gamma) acts on IKBKB [Sparser; PMID 30214937]
- TLR3 (Toll-like receptor 3) acts on IKBKB [REACH; PMID 26643317]
- RELA (Transcription factor p65) induces transcription of IKBKB [ExTRI, ReMap, DoRothEA confidence D; PMID 11463837, 15047705, 19929594, 21573233]
- CEBPB (CCAAT/enhancer-binding protein beta) induces transcription of IKBKB [ExTRI; PMID 19221050]
- FOSL1 (Fos-related antigen 1) induces transcription of IKBKB [ExTRI; PMID 23455325]
- HIF1A (Hypoxia-inducible factor 1-alpha) induces transcription of IKBKB [ExTRI; PMID 19766100]
- JUN (Transcription factor Jun) induces transcription of IKBKB [ExTRI; PMID 23455325]
- MYC (Myc proto-oncogene protein) induces transcription of IKBKB [ExTRI; PMID 15466196]
- NFE2L2 (Nuclear factor erythroid 2-related factor 2) represses transcription of IKBKB [GEREDB; PMID 20193356]
- NFKBIB (NF-kappa-B inhibitor beta) induces transcription of IKBKB [ExTRI; PMID 15609310]
- NKX2-1 (Homeobox protein Nkx-2.1) induces transcription of IKBKB [ExTRI; PMID 23784082]
- SP1 (Transcription factor Sp1) induces transcription of IKBKB [ExTRI; PMID 23784082]
- Transcription factors without a cited paper, each regulates transcription of IKBKB: CTCF, E2F1, E2F4, EGR1, ESR1, ETS1, FOS, FOXA1, GATA2, GATA3, MITF, SPI1, STAT1, TAL1, TFAP2C, VDR [PAZAR, DoRothEA confidence D]; ELF5, MEF2C, PAX5, POU2F2, RELB, SNAI2 [ReMap, DoRothEA confidence D]
- Phosphorylation at Ser177 by IKBKG [REACH; PMID 18755269, 23123196]; RIPK2 [REACH; PMID 15620648]; IFIH1 [REACH; PMID 26643317]; TLR3 [REACH; PMID 26643317]; TNF [REACH, Sparser; PMID 24911653]; EGF [Sparser; PMID 23123196]
- Phosphorylation at Ser181 by IKBKG [REACH; PMID 18755269]; RIPK2 [REACH; PMID 15620648]; TNF [REACH, Sparser; PMID 24911653]; MYCBP2 [REACH; PMID 19809574]; IRS1 [RLIMS-P; PMID 18240344]; LRRC4 [Sparser; PMID 29312296]
- Phosphorylation at Ser489 by RORC [Sparser; PMID 30214937]
- Phosphorylation at Ser672 by CDK1 [KEA; PMID 17570479]; MAPK14 [KEA; PMID 17570479]
- Phosphorylation at Ser682 by ATM [KEA; PMID 17570479]; PRKDC [KEA; PMID 17570479]
- Phosphorylation at Ser689 by PRKDC [KEA; PMID 17570479]
- Phosphorylation at Ser697 by PRKDC [KEA; PMID 17570479]
- Phosphorylation at Ser740 by CSNK2A2 [KEA; PMID 17570479]
- Phosphorylation at Ser750 by CSNK2A2 [KEA; PMID 17570479]